Pentose and glucuronate interconversion in Neotamlana nanhaiensis

Class: Carbohydrate metabolism. Proteins placed by automatic annotation (unreviewed entries).

Member: mannonate dehydratase (EC 4.2.1.8). Genes: uxuA (PK35_14890, A0A0D7VX87), uxuA (PK35_02875, A0A0D7W6D5), uxuA (PK35_02940, A0A0D7W7Q5)
  D-mannonate = 2-dehydro-3-deoxy-D-gluconate + H2O [RHEA:20097]
Member: glucuronate isomerase (EC 5.3.1.12). Genes: uxaC (PK35_03245, A0A0D7W519)
  aldehydo-D-galacturonate = keto-D-tagaturonate [RHEA:27702]
  D-glucuronate = D-fructuronate [RHEA:13049]
